L-cysteine biosynthesis in Vibrio anguillarum

Class: Amino-acid biosynthesis. Proteins placed by automatic annotation (unreviewed entries).

Sub-pathway: L-cysteine from L-serine
Step 1 of 2: serine O-acetyltransferase (EC 2.3.1.30). Genes: DYL72_05885 (A0A191W7P2)
  L-serine + acetyl-CoA = O-acetyl-L-serine + CoA [RHEA:24560]
Step 2 of 2: cysteine synthase (EC 2.5.1.47). Genes: cysK (DYL72_12470, A0A191W2I1), cysM (DYL72_10155, A0A1Q1KZ28)
  O-acetyl-L-serine + hydrogen sulfide = L-cysteine + acetate [RHEA:14829]
